Organism: Asparagus officinalis. Proteins placed by automatic annotation (unreviewed entries).

Member: ferredoxin--NADP(+) reductase (EC 1.18.1.2). Genes: A4U43_C10F16680 (A0A5P1E851), A4U43_C07F34620 (A0A5P1EKS4), A4U43_C04F8110 (A0A5P1EZ72)
  2 reduced [2Fe-2S]-[ferredoxin] + NADP(+) + H(+) = 2 oxidized [2Fe-2S]-[ferredoxin] + NADPH [RHEA:20125]

Pathway: photosynthesis (energy metabolism) in Asparagus officinalis.
